Clusters of the STRING functional association network
Organism: Bifidobacterium coryneforme
Each line gives the genes, then the name.

fbaA, pgi, gap, tkt, tal, tpiA, pgk, gpmA, bcor_RS03825, pyk, eno, ppgK, gpmA-2, pgm -> Glycolysis / Gluconeogenesis, and Transketolase C-terminal/Pyruvate-ferredoxin oxidoreductase domain II
fbaA, pgi, tkt, tal, bcor_RS03825, ppgK, pgm -> Pentose phosphate pathway
gap, tpiA, pgk, pyk, eno -> Glycolysis
gndA, gnd, bcor_RS00780, rpe, rpiA -> NADPH regeneration
uxaC, bcor_RS05885, uxuA, eda, bcor_RS05900, bcor_RS06585 -> Glucuronate metabolic process, and pfkB family carbohydrate kinase
glmM, bcor_RS02235, glmU, rapZ, glmS, manA, bcor_RS05420 -> Amino sugar and nucleotide sugar metabolism, and Regulation of catabolic process
bcor_RS00550, bcor_RS00595, bcor_RS00750, bcor_RS00870, bcor_RS07165, bcor_RS00880, bcor_RS00885, bcor_RS01285, bcor_RS01295, lepB, bcor_RS01415, bcor_RS01420, bcor_RS01425, araA, bcor_RS01435, bcor_RS01440, bcor_RS01770, bcor_RS01785, bcor_RS01800, bcor_RS01910, bcor_RS02030, xylA, bcor_RS02250, bcor_RS04325, bcor_RS05450, bcor_RS05455, bcor_RS05880, bcor_RS06050 -> Transcriptional regulator LacI/GalR-like, sensor domain, and Pentose metabolic process
bcor_RS00550, bcor_RS00595, bcor_RS00750, bcor_RS00870, bcor_RS07165, bcor_RS00880, bcor_RS00885, bcor_RS01285, bcor_RS01295, bcor_RS01800, bcor_RS01910, bcor_RS02030, bcor_RS04325, bcor_RS05450, bcor_RS05455, bcor_RS05880, bcor_RS06050 -> Transcriptional regulator LacI/GalR-like, sensor domain, and Short-chain dehydrogenase/reductase, conserved site
bcor_RS00550, bcor_RS00595, bcor_RS00750, bcor_RS01285, bcor_RS01295, bcor_RS01800, bcor_RS01910, bcor_RS02030, bcor_RS04325, bcor_RS05880 -> LacI-type HTH domain
bcor_RS00595, bcor_RS01285, bcor_RS01800, bcor_RS02030, bcor_RS05880 -> LacI-type HTH domain
bcor_RS00870, bcor_RS07165, bcor_RS00880, bcor_RS00885, bcor_RS06050 -> Mixed, incl. DeoR-type HTH domain, and Short-chain dehydrogenase/reductase, conserved site
